# Citrate cycle (TCA cycle) - Citrobacter enshiensis
KEGG pathway cens00020
Organism: Citrobacter enshiensis (Prokaryotes > Bacteria > Enterobacteria > Citrobacter)
Genes are placed on KEGG's reference pathway by orthology. The organism may not use every step.
Class: Metabolism > Carbohydrate metabolism

The citrate cycle (TCA cycle, Krebs cycle) is an important aerobic pathway for the final steps of the oxidation of carbohydrates and fatty acids. The cycle starts with acetyl-CoA, the activated form of acetate, derived from glycolysis and pyruvate oxidation for carbohydrates and from beta oxidation of fatty acids. The two-carbon acetyl group in acetyl-CoA is transferred to the four-carbon compound of oxaloacetate to form the six-carbon compound of citrate. In a series of reactions two carbons in citrate are oxidized to CO2 and the reaction pathway supplies NADH for use in the oxidative phosphorylation and other metabolic processes. The pathway also supplies important precursor metabolites including 2-oxoglutarate. At the end of the cycle the remaining four-carbon part is transformed back to oxaloacetate. According to the genome sequence data, many organisms seem to lack genes for the full cycle, but contain genes for specific segments.

Citrate cycle, second carbon oxidation, 2-oxoglutarate => oxaloacetate (module M00011, complete in this genome):
Step 1: 2-Oxoglutarate + Enzyme N6-(lipoyl)lysine => [Dihydrolipoyllysine-residue succinyltransferase] S-succinyldihydrolipoyllysine. 2-Oxoglutarate + Thiamin diphosphate <=> 3-Carboxy-1-hydroxypropyl-ThPP + CO2 (R00621, EC 1.2.4.2). Catalysed by 2-oxoglutarate dehydrogenase E1 component: sucA (P2W74_15985), P2W74_21470. Then: 3-Carboxy-1-hydroxypropyl-ThPP + Enzyme N6-(lipoyl)lysine <=> [Dihydrolipoyllysine-residue succinyltransferase] S-succinyldihydrolipoyllysine + Thiamin diphosphate (R03316, EC 1.2.4.2). Catalysed by 2-oxoglutarate dehydrogenase E1 component: sucA, P2W74_21470. Alternatively: 2-Oxoglutarate + Enzyme N6-(lipoyl)lysine <=> [Dihydrolipoyllysine-residue succinyltransferase] S-succinyldihydrolipoyllysine + CO2 (R01700, EC 1.2.4.2). Catalysed by 2-oxoglutarate dehydrogenase E1 component: sucA, P2W74_21470.
Step 2: [Dihydrolipoyllysine-residue succinyltransferase] S-succinyldihydrolipoyllysine <=> Succinyl-CoA + Enzyme N6-(dihydrolipoyl)lysine. Succinyl-CoA + Enzyme N6-(dihydrolipoyl)lysine <=> CoA + [Dihydrolipoyllysine-residue succinyltransferase] S-succinyldihydrolipoyllysine (R02570, EC 2.3.1.61). Catalysed by 2-oxoglutarate dehydrogenase E2 component (dihydrolipoamide succinyltransferase): odhB (P2W74_15980), odhB (P2W74_21465).
Step 3: Enzyme N6-(dihydrolipoyl)lysine <=> Enzyme N6-(lipoyl)lysine. Enzyme N6-(dihydrolipoyl)lysine + NAD+ <=> Enzyme N6-(lipoyl)lysine + NADH + H+ (R07618, EC 1.8.1.4). Catalysed by dihydrolipoyl dehydrogenase: lpdA (P2W74_18960), lpdA (P2W74_21460).
Step 4: Succinyl-CoA <=> Succinate. ATP + Succinate + CoA <=> ADP + Orthophosphate + Succinyl-CoA (R00405, EC 6.2.1.5). Catalysed by succinyl-CoA synthetase alpha subunit: sucD (P2W74_15970), sucD (P2W74_21450); succinyl-CoA synthetase beta subunit: sucC (P2W74_15975), sucC (P2W74_21455).
Step 5: Succinate <=> Fumarate. Quinone + Succinate <=> Hydroquinone + Fumarate (R02164, EC 1.3.5.1). Catalysed by succinate dehydrogenase flavoprotein subunit: sdhA (P2W74_15995); succinate dehydrogenase iron-sulfur subunit: sdhB (P2W74_15990); succinate dehydrogenase cytochrome b subunit: sdhC (P2W74_16005); succinate dehydrogenase membrane anchor subunit: sdhD (P2W74_16000); succinate dehydrogenase subunit D: frdD (P2W74_20815).
Step 6: Fumarate <=> (S)-Malate. (S)-Malate <=> Fumarate + H2O (R01082, EC 4.2.1.2). Catalysed by fumarate hydratase D: fumD (P2W74_12965); fumarate hydratase, class I: fumB (P2W74_12565), P2W74_15945, fumA (P2W74_21085); fumarate hydratase, class II: fumC (P2W74_12560).
Step 7: (S)-Malate => Oxaloacetate. (S)-Malate + NAD+ <=> Oxaloacetate + NADH + H+ (R00342, EC 1.1.1.37). Catalysed by malate dehydrogenase: mdh (P2W74_02225). Alternatively: (S)-Malate + Quinone <=> Oxaloacetate + Hydroquinone (R00361, EC 1.1.5.4). Catalysed by malate dehydrogenase (quinone): mqo (P2W74_07705).

Pyruvate oxidation, pyruvate => acetyl-CoA (module M00307, complete in this genome):
Step 1: Pyruvate + Thiamin diphosphate => 2-(alpha-Hydroxyethyl)thiamine diphosphate. Pyruvate + Thiamin diphosphate <=> 2-(alpha-Hydroxyethyl)thiamine diphosphate + CO2 (R00014, EC 1.2.4.1). Catalysed by pyruvate dehydrogenase E1 component: aceE (P2W74_18970).
Step 2: 2-(alpha-Hydroxyethyl)thiamine diphosphate + Enzyme N6-(lipoyl)lysine <=> [Dihydrolipoyllysine-residue acetyltransferase] S-acetyldihydrolipoyllysine + Thiamin diphosphate (R03270, EC 1.2.4.1). Catalysed by pyruvate dehydrogenase E1 component: aceE.
Step 3: [Dihydrolipoyllysine-residue acetyltransferase] S-acetyldihydrolipoyllysine <=> Acetyl-CoA + Enzyme N6-(dihydrolipoyl)lysine. Acetyl-CoA + Enzyme N6-(dihydrolipoyl)lysine <=> CoA + [Dihydrolipoyllysine-residue acetyltransferase] S-acetyldihydrolipoyllysine (R02569, EC 2.3.1.12). Catalysed by pyruvate dehydrogenase E2 component (dihydrolipoyllysine-residue acetyltransferase): aceF (P2W74_18965).
- Alternative to steps 1-3: Pyruvate => Acetyl-CoA. Pyruvate + CoA + NAD+ <=> Acetyl-CoA + CO2 + NADH + H+ (R00209, EC 1.2.1.104). Catalysed by pyruvate dehydrogenase E1 component: aceE; dihydrolipoyl dehydrogenase: lpdA; pyruvate dehydrogenase E2 component (dihydrolipoyllysine-residue acetyltransferase): aceF. Alternatively: 2 Reduced ferredoxin + Acetyl-CoA + CO2 + 2 H+ <=> 2 Oxidized ferredoxin + Pyruvate + CoA (R01196, EC 1.2.7.1). Catalysed by pyruvate-ferredoxin/flavodoxin oxidoreductase: nifJ (P2W74_11500). Alternatively: Pyruvate + CoA + Oxidized flavodoxin <=> Acetyl-CoA + CO2 + Reduced flavodoxin (R10866, EC 1.2.8.1). Catalysed by pyruvate-ferredoxin/flavodoxin oxidoreductase: nifJ.
Step 4: Enzyme N6-(dihydrolipoyl)lysine <=> Enzyme N6-(lipoyl)lysine. Reaction R07618 (lpdA), as in step 3 of module M00011.

Citrate cycle (TCA cycle, Krebs cycle) (module M00009, partly present):
Step 1: Acetyl-CoA + Oxaloacetate <=> Citrate. Citrate + CoA <=> Acetyl-CoA + H2O + Oxaloacetate (R00351, EC 2.3.3.1, 2.3.3.5). Catalysed by citrate synthase: P2W74_16010; 2-methylcitrate synthase: prpC (P2W74_17865).
Step 2: Citrate <=> Isocitrate. Citrate <=> cis-Aconitate + H2O (R01325, EC 4.2.1.3). Catalysed by aconitate hydratase: acnA (P2W74_11135); aconitate hydratase 2 / 2-methylisocitrate dehydratase: acnB (P2W74_18940). Then: Isocitrate <=> cis-Aconitate + H2O (R01900, EC 4.2.1.3). Catalysed by aconitate hydratase: acnA; aconitate hydratase 2 / 2-methylisocitrate dehydratase: acnB. Alternatively: Citrate <=> Isocitrate (R01324, EC 4.2.1.3). Catalysed by aconitate hydratase: acnA; aconitate hydratase 2 / 2-methylisocitrate dehydratase: acnB.
Step 3: Isocitrate => 2-Oxoglutarate. Reaction R01899 then R00268 or R00267 or R00709. No gene is listed for this step.
Step 4: 2-Oxoglutarate + Enzyme N6-(lipoyl)lysine => [Dihydrolipoyllysine-residue succinyltransferase] S-succinyldihydrolipoyllysine. Reaction R00621 (sucA, P2W74_21470), as in step 1 of module M00011. Then: Reaction R03316 (sucA, P2W74_21470), as in step 1 of module M00011. Alternatively: Reaction R01700 (sucA, P2W74_21470), as in step 1 of module M00011.
Step 5: [Dihydrolipoyllysine-residue succinyltransferase] S-succinyldihydrolipoyllysine <=> Succinyl-CoA + Enzyme N6-(dihydrolipoyl)lysine. Reaction R02570 (odhB), as in step 2 of module M00011.
Step 6: Enzyme N6-(dihydrolipoyl)lysine <=> Enzyme N6-(lipoyl)lysine. Reaction R07618 (lpdA), as in step 3 of module M00011.
Step 7: Succinyl-CoA <=> Succinate. Reaction R00405 (sucD, sucC), as in step 4 of module M00011.
Step 8: Succinate <=> Fumarate. Reaction R02164 (sdhA, sdhB, sdhC, sdhD, frdD), as in step 5 of module M00011.
Step 9: Fumarate <=> (S)-Malate. Reaction R01082 (fumD, fumB, P2W74_15945, fumA, fumC), as in step 6 of module M00011.
Step 10: (S)-Malate => Oxaloacetate. Reaction R00342 (mdh), as in step 7 of module M00011. Alternatively: Reaction R00361 (mqo), as in step 7 of module M00011.

Further reactions:
- Oxaloacetate => Phosphoenolpyruvate. ATP + Oxaloacetate <=> ADP + Phosphoenolpyruvate + CO2 (R00341, EC 4.1.1.49). Catalysed by phosphoenolpyruvate carboxykinase (ATP): pckA (P2W74_01465).

Other genes on the map:
- [EC:4.2.1.2]

Modules complete in this genome:
- Citrate cycle, second carbon oxidation, 2-oxoglutarate => oxaloacetate (M00011)
- Gluconeogenesis, oxaloacetate => fructose-6P (M00003)
- Pyruvate oxidation, pyruvate => acetyl-CoA (M00307)
- Methylcitrate cycle (M00982)
